A KEGG organism pathway
Organism: Agaricus bisporus var. burnettii JB137-S8 (Eukaryotes > Fungi > Basidiomycetes > Agaricomycetes)
Genes are placed on KEGG's reference pathway by orthology. The organism may not use every step.

Genes:
* AGABI1DRAFT_96759 (AGABI1DRAFT96759): hypothetical protein [K07861]
* AGABI1DRAFT_82759 (AGABI1DRAFT82759): hypothetical protein [K04393]
* AGABI1DRAFT_111475 (AGABI1DRAFT111475): hypothetical protein [K03083; EC 2.7.11.26]
* AGABI1DRAFT_126075 (AGABI1DRAFT126075): hypothetical protein [K07203; EC 2.7.11.1]
* AGABI1DRAFT_35543 (AGABI1DRAFT35543): hypothetical protein [K07203; EC 2.7.11.1]

The pathway described above: Integrin signaling - Agaricus bisporus var. burnettii JB137-S8
KEGG pathway abp04518
